Organism: Rodentibacter ratti. Proteins placed by automatic annotation (unreviewed entries).

Sub-pathway: L-valine from pyruvate
Step 1 of 4: acetolactate synthase (EC 2.2.1.6). Genes: BKG92_03070 (A0A1V3L0A5), BKG92_03065 (A0A1V3L0L1), BKG92_02260 (A0A1V3L169)
  2 pyruvate + H(+) = (2S)-2-acetolactate + CO2 [RHEA:25249]
Step 2 of 4: ketol-acid reductoisomerase (NADP(+)) (EC 1.1.1.86); ketol-acid reductoisomerase [NAD(P)(+)] (EC 1.1.1.383). Genes: ilvC (BKG92_03735, A0A1V3L689)
  (2R)-2,3-dihydroxy-3-methylbutanoate + NADP(+) = (2S)-2-acetolactate + NADPH + H(+) [RHEA:22068]
  (2R,3R)-2,3-dihydroxy-3-methylpentanoate + NADP(+) = (S)-2-ethyl-2-hydroxy-3-oxobutanoate + NADPH + H(+) [RHEA:13493]
Step 3 of 4: dihydroxy-acid dehydratase (EC 4.2.1.9). Genes: ilvD (BKG92_02270, A0A1V3L185)
  (2R)-2,3-dihydroxy-3-methylbutanoate = 3-methyl-2-oxobutanoate + H2O [RHEA:24809]
  (2R,3R)-2,3-dihydroxy-3-methylpentanoate = (S)-3-methyl-2-oxopentanoate + H2O [RHEA:27694]
Step 4 of 4: branched-chain-amino-acid transaminase (EC 2.6.1.42). Genes: BKG92_09300 (A0A1V3KUC0)
  L-leucine + 2-oxoglutarate = 4-methyl-2-oxopentanoate + L-glutamate [RHEA:18321]
  L-valine + 2-oxoglutarate = 3-methyl-2-oxobutanoate + L-glutamate [RHEA:24813]
  L-isoleucine + 2-oxoglutarate = (S)-3-methyl-2-oxopentanoate + L-glutamate [RHEA:24801]

Pathway: L-valine biosynthesis (amino-acid biosynthesis) in Rodentibacter ratti.
